# Polycyclic aromatic hydrocarbon degradation - Azoarcus sp. DD4
KEGG pathway azr00624
Organism: Azoarcus sp. DD4 (Prokaryotes > Bacteria > Betaproteobacteria > Azoarcus)
Genes are placed on KEGG's reference pathway by orthology. The organism may not use every step.
Class: Metabolism > Xenobiotics biodegradation and metabolism

[Reactions]
- Phthalate => cis-4,5-Dihydroxycyclohexa-1(6),2-diene-1,2-dicarboxylate. Phthalate + Oxygen + NADH + H+ <=> cis-4,5-Dihydroxycyclohexa-1(6),2-diene-1,2-dicarboxylate + NAD+ (R03630, EC 1.14.12.7). Catalysed by phthalate 4,5-dioxygenase: CJ010_07345.
- 3,4-Dihydroxybenzoate => 4-Carboxy-2-hydroxymuconate semialdehyde. 3,4-Dihydroxybenzoate + Oxygen <=> 4-Carboxy-2-hydroxymuconate semialdehyde (R01632, EC 1.13.11.8). Catalysed by protocatechuate 4,5-dioxygenase, alpha chain: CJ010_15920, ligA (CJ010_16065); protocatechuate 4,5-dioxygenase, beta chain: CJ010_15915, CJ010_16060.
- Fluorene => Fluoren-9-ol. Fluorene + Oxygen + NADH + H+ <=> Fluoren-9-ol + NAD+ + H2O (R05422, EC 1.14.12.12, 1.14.12.-). Catalysed by naphthalene 1,2-dioxygenase ferredoxin component: CJ010_15875; naphthalene 1,2-dioxygenase ferredoxin reductase component: CJ010_15890.
- Fluorene => (+)-(3S,4R)-cis-3,4-Dihydroxy-3,4-dihydrofluorene. Fluorene + Oxygen + NADH + H+ <=> (+)-(3S,4R)-cis-3,4-Dihydroxy-3,4-dihydrofluorene + NAD+ (R05423, EC 1.14.12.12). Catalysed by naphthalene 1,2-dioxygenase ferredoxin component: CJ010_15875; naphthalene 1,2-dioxygenase ferredoxin reductase component: CJ010_15890.
- Anthracene => Anthracene-cis-1,2-dihydrodiol. Anthracene + Oxygen + NADH + H+ <=> Anthracene-cis-1,2-dihydrodiol + NAD+ (R07704, EC 1.14.12.12). Catalysed by naphthalene 1,2-dioxygenase ferredoxin component: CJ010_15875; naphthalene 1,2-dioxygenase ferredoxin reductase component: CJ010_15890.
- Benzo[a]pyrene => Benzo[a]pyrene-cis-9,10-dihydrodiol. Benzo[a]pyrene + Oxygen + NADH + H+ <=> Benzo[a]pyrene-cis-9,10-dihydrodiol + NAD+ (R09159, EC 1.14.12.12). Catalysed by naphthalene 1,2-dioxygenase ferredoxin component: CJ010_15875; naphthalene 1,2-dioxygenase ferredoxin reductase component: CJ010_15890.
